Organism: Miscanthus sinensis
Source: MsinensisCyc enzyme list, placed on PMN pathways by enzyme name (computationally predicted pathway/genome database)

Reactions in order:
1. S-adenosyl-L-methionine + 5-amino-1-(5-phospho-β-D-ribosyl)imidazole => 4-amino-2-methyl-5-(phosphooxymethyl)pyrimidine + 5'-deoxyadenosine + L-methionine + formate + carbon monoxide + 3 H+ (EC 4.1.99.17)
   enzyme: phosphomethylpyrimidine synthase, encoded by Misin02G129500, Misin01G126400
2. 4-amino-2-methyl-5-(phosphooxymethyl)pyrimidine + ATP => 4-amino-2-methyl-5-(diphosphooxymethyl)pyrimidine + ADP (EC 2.7.4.7)
   no enzyme is linked to this step in the database

Genes (2): Misin02G129500, Misin01G126400

Pathway name: 4-amino-2-methyl-5-diphosphomethylpyrimidine biosynthesis

Identifier: PWY-6890
Synonyms: HMP-PP biosynthesis
Pathway class: 4-amino-2-methyl-5-diphosphomethylpyrimidine biosynthesis
Part of: superpathway of thiamine diphosphate biosynthesis III (eukaryotes)
Linked pathways: 5-amino-1-(5-phospho-β-D-ribosyl)imidazole -> 5-Aminoimidazole Ribonucleotide Biosynthesis; 4-amino-2-methyl-5-(diphosphooxymethyl)pyrimidine -> thiamine diphosphate biosynthesis I (E. coli); 5-amino-1-(5-phospho-β-D-ribosyl)imidazole -> 5-aminoimidazole ribonucleotide biosynthesis I -> 5-aminoimidazole ribonucleotide biosynthesis II; 4-amino-2-methyl-5-(diphosphooxymethyl)pyrimidine -> thiamine diphosphate biosynthesis I (E. coli)
Evidence in the reference record: experimental

Summary (from the reference record of this pathway):
General Background Thiamin diphosphate, also known as vitamin B1, is known to play a fundamental role in energy metabolism. It is an essential cofactor for a variety of enzymes such as transketolase, pyruvate dehydrogenase, pyruvate decarboxylase, and α-ketoglutarate dehydrogenase [PMID 15326535]. Its discovery followed from the original early research on the anti-beriberi factor found in rice bran. Beriberi, a neurological disease, was particularly prevalent in Asia, where the refining of rice resulted in the removal of the thiamin-containing husk. Thiamin is synthesized de novo by microorganisms, plants and some lower eukaryotes (e.g. Plasmodium), but not by higher eukaryotes, which must obtain it through their diet. Thiamin biosynthesis is composed of the separate formation of the pyrimidine and thiazole moieties, which are subsequently coupled to form thiamine phosphate (see for example thiamine diphosphate biosynthesis II (Bacillus)). About This Pathway This pathway describes the synthesis of the pyrimidine moiety of thiamin. Starting with 5-amino-1-(5-phospho-β-D-ribosyl)imidazole, an intermdiate in purine biosynthesis, two enzymatic steps, catalyzed by ThiC and ThiD, produce 4-amino-2-methyl-5-(diphosphomethyl)pyrimidine. The first reaction is one of the most complicated rearrangement reactions known. The ThiC enzyme belongs to the radical SAM family, all members of which utilize S-adenosyl-L-methionine (SAM) to generate an 5'-deoxyadenosyl radical that in turn serves as an oxidant for a wide variety of enzymatic reactions [PMID 18953358]. The first stage of catalysis is the reduction of SAM to produce L-methionine and a 5-deoxyadenosyl radical, which is generated at the active site. The radical reacts directly with the substrate to catalyze a complex rearrangement reaction that includes two iterative hydrogen atom abstractions (which necessitates the regeneration of the radical following the first abstraction). C1' and C3' of the substrate, which are not inorporated into the product, are converted to formate and carbon monoxide, respectively [PMID 20886485]. The second enzyme, ThiD, is a simple kinase. It is a bifunctional enzyme, and can also phosphorylate 4-amino-2-methyl-5-pyrimidinemethanol, as a part of a thiamin salvage pathway (see thiamine salvage II) [PMID 14973012].
